Organism: Yoonia vestfoldensis SMR4r, genome GCF_002158905.1 (Alphaproteobacteria); 21 of 24 orthologous groups of one pathway present.

- CysG, Uroporphyrinogen-III C-methyltransferase (COG0007; EC 2.1.1.107): LOKVESSMR4R_RS05775 (WP_087206704.1, 463 aa), LOKVESSMR4R_RS06310 (WP_087206796.1, 283 aa)
- CobF, Precorrin-2 methylase (COG2243; EC 2.1.1.130): LOKVESSMR4R_RS01650 (WP_087212374.1, 233 aa)
- CobJ, Precorrin-3B methylase (COG1010; EC 2.1.1.131): LOKVESSMR4R_RS01655 (WP_087206017.1, 603 aa)
- CobM, Precorrin-4 methylase (COG2875; EC 2.1.1.133;EC 2.1.1.271): LOKVESSMR4R_RS01660 (WP_087206018.1, 256 aa)
- CobK, Precorrin-6x reductase (COG2099; EC 1.3.1.54): LOKVESSMR4R_RS06320 (WP_087206797.1, 240 aa)
- CobL, Precorrin-6B methylase 1 (COG2241; EC 2.1.1.132): LOKVESSMR4R_RS01645 (WP_087206016.1, 400 aa)
- CobL, Precorrin-6B methylase 2 (COG2242; EC 2.1.1.132): LOKVESSMR4R_RS01645 (WP_087206016.1, 400 aa)
- CobH, Precorrin-8X methylmutase CbiC/CobH (COG2082; EC 5.4.99.61): LOKVESSMR4R_RS01640 (WP_204248704.1, 211 aa)
- CobB, Cobyrinic acid a,c-diamide synthase (COG1797; EC 6.3.5.9;EC6.3.5.11): LOKVESSMR4R_RS06305 (WP_087206795.1, 423 aa)
- CobN, Cobalamin biosynthesis protein CobN, Mg-chelatase (COG1429; EC 6.6.1.2): LOKVESSMR4R_RS01575 (WP_087206005.1, 1236 aa), LOKVESSMR4R_RS17925 (WP_087211606.1, 1180 aa)
- CobT2, Cobalamin biosynthesis cobaltochelatase CobT subunit (COG4547; EC 6.6.1.2): LOKVESSMR4R_RS05000 (WP_087212645.1, 625 aa)
- BtuR, ATP:corrinoid adenosyltransferase (COG2109; EC 2.5.1.17): LOKVESSMR4R_RS01570 (WP_087206004.1, 202 aa)
- PduO, Cob(II)alamin adenosyltransferase (COG2096; EC 2.5.1.17): LOKVESSMR4R_RS01045 (WP_087205926.1, 190 aa)
- CobQ, Cobyric acid synthase (COG1492; EC 6.3.5.10): LOKVESSMR4R_RS13190 (WP_087209150.1, 494 aa)
- CbiB, Cobalamin biosynthesis protein CobD/CbiB (COG1270; EC 6.3.1.10): LOKVESSMR4R_RS01610 (WP_087206011.1, 297 aa)
- CobU, Adenosyl cobinamide kinase/adenosyl cobinamide phosphate guanylyltransferase (COG2087; EC 2.7.7.62;EC 2.7.1.156): LOKVESSMR4R_RS13715 (WP_087209412.1, 171 aa)
- CobS, Cobalamin synthase CobS (adenosylcobinamide-GDP ribazoletransferase) (COG0368; EC 2.7.8.26): LOKVESSMR4R_RS04580 (WP_087206509.1, 262 aa)
- SirB, Sirohydrochlorin ferrochelatase (COG2138; EC 4.99.1.3): LOKVESSMR4R_RS01635 (WP_087206015.1, 393 aa)
- CbiG, Cobalt-precorrin 5A hydrolase (COG2073; EC 3.7.1.12): LOKVESSMR4R_RS01655 (WP_087206017.1, 603 aa)
- CbiD, Cobalt-precorrin-5B methyltransferase (COG1903; EC 2.1.1.195): LOKVESSMR4R_RS06315 (WP_087212717.1, 347 aa)
- CobT, NaMN:DMB phosphoribosyltransferase (COG2038; EC 2.4.2.21): LOKVESSMR4R_RS04585 (WP_087206510.1, 336 aa)
Not found in this genome: CobY (COG2266), CbiK (COG4822), CbiZ (COG1865)

Pathway or system: Cobalamine/B12 biosynthesis.
